HSPA1A
Organism: Homo sapiens

Predicted complexes listed under this subunit:
1. LDB3, HSPA1A, CD96 [hu.MAP]